CDP-diacylglycerol biosynthesis in Ruegeria marina

Class: Phospholipid metabolism. Proteins placed by automatic annotation (unreviewed entries).

Sub-pathway: CDP-diacylglycerol from sn-glycerol 3-phosphate
Step 1 of 3: glycerol-3-phosphate 1-O-acyltransferase (EC 2.3.1.15). Genes: SAMN04488239_102419 (A0A1G6M7P5)
  sn-glycerol 3-phosphate + an acyl-CoA = a 1-acyl-sn-glycero-3-phosphate + CoA [RHEA:15325]
Step 3 of 3: phosphatidate cytidylyltransferase (EC 2.7.7.41). Genes: SAMN04488239_101329 (A0A1G6JCX4)
  a 1,2-diacyl-sn-glycero-3-phosphate + CTP + H(+) = a CDP-1,2-diacyl-sn-glycerol + diphosphate [RHEA:16229]
